A KEGG organism pathway
Organism: Eumetopias jubatus (Steller sea lion) (Eukaryotes > Animals > Mammals > Carnivora)
Derived from the reference map by orthology, which does not show that the pathway is active here.

[Reaction sequence 1]
1. [Protein]-L-serine + UDP-N-acetyl-D-galactosamine => Tn antigen. UDP-N-acetyl-D-galactosamine + [Protein]-L-serine <=> UDP + Tn antigen (R05907, EC 2.4.1.41). Catalysed by polypeptide N-acetylgalactosaminyltransferase: GALNTL5 (114197996), GALNT11 (114198015), GALNT9 (114202647), GALNT1 (114205014), GALNT15 (114205720), GALNT14 (114205886), GALNTL6 (114210183), GALNT2 (114210277), 114210989, GALNT10 (114211899), GALNT12 (114213479), GALNT17 (114214491), GALNT5 (114216451), GALNT13 (114216501), GALNT7 (114217428), GALNT18 (114219415), GALNT8 (114222518), GALNT3 (114223217), GALNT16 (114223414), GALNT6 (114225753).
2. Tn antigen => Thomsen-Friedenreich antigen. UDP-D-galactose + Tn antigen <=> UDP + Thomsen-Friedenreich antigen (R05908, EC 2.4.1.122). Catalysed by glycoprotein-N-acetylgalactosamine 3-beta-galactosyltransferase: C1GALT1 (114222371); C1GALT1-specific chaperone 1: C1GALT1C1 (114196945), C1GALT1C1L (114209700).
3. Thomsen-Friedenreich antigen => (Gal)1 (GalNAc)1 (GlcNAc)1 (Ser/Thr)1. UDP-N-acetyl-D-glucosamine + Thomsen-Friedenreich antigen <=> UDP + G00025 (R05912, EC 2.4.1.102). Catalysed by beta-1,3-galactosyl-O-glycosyl-glycoprotein beta-1,6-N-acetylglucosaminyltransferase: GCNT1 (114201578); N-acetylglucosaminyltransferase 3, mucin type: GCNT3 (114206262); beta-1,6-N-acetylglucosaminyltransferase 4: GCNT4 (114217571).
4. From the product of step 1: Tn antigen => (GalNAc)1 (GlcNAc)1 (Ser/Thr)1. UDP-N-acetyl-D-glucosamine + Tn antigen <=> UDP + G00028 (R05909, EC 2.4.1.147). Catalysed by acetylgalactosaminyl-O-glycosyl-glycoprotein beta-1,3-N-acetylglucosaminyltransferase: B3GNT6 (114218719).
5. (GalNAc)1 (GlcNAc)1 (Ser/Thr)1 => (GalNAc)1 (GlcNAc)2 (Ser/Thr)1. UDP-N-acetyl-D-glucosamine + G00028 <=> UDP + G00029 (R05915, EC 2.4.1.148). Catalysed by N-acetylglucosaminyltransferase 3, mucin type: GCNT3.
6. From the product of step 1: Tn antigen => (GalNAc)1 (GlcNAc)1 (Ser/Thr)1. UDP-N-acetyl-D-glucosamine + Tn antigen <=> UDP + G00031 (R05910, EC 2.4.1.102). Catalysed by beta-1,3-galactosyl-O-glycosyl-glycoprotein beta-1,6-N-acetylglucosaminyltransferase: GCNT1.

[Further reactions]
- Tn antigen => Sialyl-Tn antigen. CMP-N-acetylneuraminate + Tn antigen <=> CMP + Sialyl-Tn antigen (R05911, EC 2.4.3.3). Catalysed by alpha-N-acetylgalactosaminide alpha-2,6-sialyltransferase (sialyltransferase 7A): ST6GALNAC1 (114216186).
- Thomsen-Friedenreich antigen => Sialyl T antigen. CMP-N-acetylneuraminate + Thomsen-Friedenreich antigen <=> CMP + Sialyl T antigen (R05913, EC 2.4.3.4). Catalysed by beta-galactoside alpha-2,3-sialyltransferase (sialyltransferase 4A): ST3GAL1 (114211147); beta-galactoside alpha-2,3-sialyltransferase (sialyltransferase 4B): ST3GAL2 (114202757).
- Sialyl T antigen => (Gal)1 (GalNAc)1 (Neu5Ac)2 (Ser/Thr)1. CMP-N-acetylneuraminate + Sialyl T antigen <=> CMP + G00027 (R05914, EC 2.4.3.3, 2.4.3.7). Catalysed by N-acetylgalactosaminide alpha-2,6-sialyltransferase (sialyltransferase 7C): ST6GALNAC3 (114208382); N-acetylgalactosaminide alpha-2,6-sialyltransferase (sialyltransferase 7D): ST6GALNAC4 (114212880); alpha-N-acetylgalactosaminide alpha-2,6-sialyltransferase (sialyltransferase 7A): ST6GALNAC1; alpha-N-acetylgalactosaminide alpha-2,6-sialyltransferase (sialyltransferase 7B): ST6GALNAC2 (114216103).
- Thomsen-Friedenreich antigen => (Gal)1 (GalNAc)1 (Neu5Ac)1 (Ser/Thr)1. CMP-N-acetylneuraminate + Thomsen-Friedenreich antigen <=> CMP + G10794 (R12704, EC 2.4.3.3). Catalysed by alpha-N-acetylgalactosaminide alpha-2,6-sialyltransferase (sialyltransferase 7A): ST6GALNAC1; alpha-N-acetylgalactosaminide alpha-2,6-sialyltransferase (sialyltransferase 7B): ST6GALNAC2.
- Thomsen-Friedenreich antigen => (Gal)1 (GalNAc)1 (GlcNAc)1 (Ser/Thr)1. UDP-N-acetyl-D-glucosamine + Thomsen-Friedenreich antigen <=> UDP + G13153 (R12705). Catalysed by beta-1,3-N-acetylglucosaminyltransferase 3: B3GNT3 (114226652).
- (GalNAc)1 (GlcNAc)1 (Ser/Thr)1 => (Gal)1 (GalNAc)1 (GlcNAc)1 (Ser/Thr)1. UDP-D-galactose + G00031 <=> UDP + G00032 (R07628, EC 2.4.1.-). Catalysed by beta-1,4-galactosyltransferase 5: B4GALT5 (114225493).

The pathway described above: Mucin type O-glycan biosynthesis - Eumetopias jubatus (Steller sea lion)
KEGG pathway eju00512
Class: Metabolism > Glycan biosynthesis and metabolism

[Modules complete in this genome]
- O-glycan biosynthesis, mucin type core (M00056)
